TRNA-queuosine biosynthesis in Lachnospira pectinoschiza

Class: tRNA modification. Proteins placed by automatic annotation (unreviewed entries).

Member: preQ1 synthase (EC 1.7.1.13). Genes: queF (SAMN05216544_1370, A0A1G9WWE2)
  7-aminomethyl-7-carbaguanine + 2 NADP(+) = 7-cyano-7-carbaguanine + 2 NADPH + 3 H(+) [RHEA:13409]
Member: tRNA-guanosine(34) preQ1 transglycosylase (EC 2.4.2.29). Genes: tgt (SAMN05216544_2016, A0A1G9Z642)
  7-aminomethyl-7-carbaguanine + guanosine(34) in tRNA = 7-aminomethyl-7-carbaguanosine(34) in tRNA + guanine [RHEA:24104]
Member: S-adenosylmethionine:tRNA ribosyltransferase-isomerase (EC 2.4.99.17). Genes: queA (SAMN05216544_0647, A0A1G9U7Q4)
  7-aminomethyl-7-carbaguanosine(34) in tRNA + S-adenosyl-L-methionine = epoxyqueuosine(34) in tRNA + adenine + L-methionine + 2 H(+) [RHEA:32155]
Member: epoxyqueuosine reductase (EC 1.17.99.6). Genes: queH (SAMN05216544_1809, A0A1G9YG67)
  epoxyqueuosine(34) in tRNA + AH2 = queuosine(34) in tRNA + A + H2O [RHEA:32159]
